Organism: Penicillium brasilianum. Proteins placed by automatic annotation (unreviewed entries).

Sub-pathway: L-leucine from 3-methyl-2-oxobutanoate
Step 2 of 4: 3-isopropylmalate dehydratase (EC 4.2.1.33). Genes: PMG11_00236 (A0A0F7TEG6)
  (2R,3S)-3-isopropylmalate = (2S)-2-isopropylmalate [RHEA:32287]
Step 3 of 4: 3-isopropylmalate dehydrogenase (EC 1.1.1.85). Genes: PMG11_03841 (A0A0F7VEJ4), PMG11_04405 (A0A0F7VG03)
  (2R,3S)-3-isopropylmalate + NAD(+) = 4-methyl-2-oxopentanoate + CO2 + NADH [RHEA:32271]

Pathway: L-leucine biosynthesis (amino-acid biosynthesis) in Penicillium brasilianum.
